Mismatch repair - Streptococcus macedonicus
KEGG pathway smn03430
Organism: Streptococcus macedonicus (Prokaryotes > Bacteria > Bacilli > Streptococcus)
The steps and any description are KEGG's general ones. This genome's genes are matched to them by orthology.
Class: Genetic Information Processing > Replication and repair

## Genes
* mutS (SMA_2122): DNA mismatch repair protein MutS [K03555]
* mutS2 (SMA_1846): Recombination inhibitory protein MutS2 [K07456]
* mutL (SMA_2121): DNA mismatch repair protein MutL [K03572]
* pcrA (SMA_1103): ATP-dependent DNA helicase UvrD/PcrA [K03657; EC 5.6.2.4]
* xseA (SMA_0588): Exodeoxyribonuclease VII large subunit [K03601; EC 3.1.11.6]
* xseB (SMA_0589): Exodeoxyribonuclease VII small subunit [K03602; EC 3.1.11.6]
* recJ (SMA_0747): Single-stranded-DNA-specific exonuclease RecJ [K07462; EC 3.1.-.-]
* ssb2 (SMA_0118): Single-stranded DNA-binding protein [K03111]
* ssb1 (SMA_1819): Single-stranded DNA-binding protein 1 [K03111]
* ssb2 (SMA_2013): Single-stranded DNA-binding protein [K03111]
* dnaE (SMA_0900): DNA polymerase III alpha subunit [K02337; EC 2.7.7.7]
* polC (SMA_0232): DNA polymerase III alpha subunit [K03763; EC 2.7.7.7]
* dnaN (SMA_0002): DNA polymerase III beta subunit [K02338; EC 2.7.7.7]
* dnaX (SMA_0704): DNA polymerase III subunits gamma and tau [K02343; EC 2.7.7.7]
* yqenN (SMA_0622): DNA polymerase III delta subunit [K02340; EC 2.7.7.7]
* holB (SMA_1660): DNA polymerase III delta prime subunit [K02341; EC 2.7.7.7]
* polC (SMA_1872): DNA polymerase III alpha subunit; DNA polymerase III epsilon chain [K02342; EC 2.7.7.7]
* ligA (SMA_0717): DNA ligase [K01972; EC 6.5.1.2]
